Multi-process regulation > G-protein-dependent signalling > heterotrimeric G-protein complex
Magnolia biondii, MapMan bin assignment (PLAZA 5.0)

Identifier: 27.9.2
Parent bin: Multi-process regulation > G-protein-dependent signalling
Child terms with annotated genes: Multi-process regulation > G-protein-dependent signalling > heterotrimeric G-protein complex > canonical component alpha (GPA) (1); Multi-process regulation > G-protein-dependent signalling > heterotrimeric G-protein complex > non-canonical component alpha (XLG) (2); Multi-process regulation > G-protein-dependent signalling > heterotrimeric G-protein complex > component beta (1); Multi-process regulation > G-protein-dependent signalling > heterotrimeric G-protein complex > component gamma (1)

Multi-process regulation > G-protein-dependent signalling > heterotrimeric G-protein complex > canonical component alpha (GPA) (1):
- MBI13_g12062_MAGBIO

Multi-process regulation > G-protein-dependent signalling > heterotrimeric G-protein complex > non-canonical component alpha (XLG) (2):
- MBI16_g13378_MAGBIO
- MBI19_g10903_MAGBIO

Multi-process regulation > G-protein-dependent signalling > heterotrimeric G-protein complex > component beta (1):
- MBI16_g36555_MAGBIO

Multi-process regulation > G-protein-dependent signalling > heterotrimeric G-protein complex > component gamma (1):
- MBI04_g38137_MAGBIO
